A KEGG organism pathway
Organism: Lolium perenne (perennial ryegrass) (Eukaryotes > Plants > Monocots > Grass family)
Projected from a reference pathway through KEGG orthologs, so not all of it need apply to this organism.

## Reaction sequence 1
1. Dolichyl phosphate => N-Acetyl-D-glucosaminyldiphosphodolichol. UDP-N-acetyl-alpha-D-glucosamine + Dolichyl phosphate <=> UMP + N-Acetyl-D-glucosaminyldiphosphodolichol (R05969, EC 2.7.8.15). Catalysed by UDP-N-acetylglucosamine--dolichyl-phosphate N-acetylglucosaminephosphotransferase: 127331748.
2. N-Acetyl-D-glucosaminyldiphosphodolichol => N,N'-Chitobiosyldiphosphodolichol. UDP-N-acetyl-D-glucosamine + N-Acetyl-D-glucosaminyldiphosphodolichol <=> UDP + N,N'-Chitobiosyldiphosphodolichol (R05970, EC 2.4.1.141). Catalysed by beta-1,4-N-acetylglucosaminyltransferase: 127306849; beta-1,4-N-acetylglucosaminyltransferase: 127306597.
3. N,N'-Chitobiosyldiphosphodolichol => (GlcNAc)2 (Man)1 (PP-Dol)1. GDP-D-mannose + N,N'-Chitobiosyldiphosphodolichol <=> GDP + G00003 (R05972, EC 2.4.1.142). Catalysed by beta-1,4-mannosyltransferase: 127296209.
4. (GlcNAc)2 (Man)1 (PP-Dol)1 => (GlcNAc)2 (Man)2 (PP-Dol)1. GDP-D-mannose + G00003 <=> GDP + G00004 (R05973, EC 2.4.1.132). Catalysed by alpha-1,3/alpha-1,6-mannosyltransferase: 127336558.
5. (GlcNAc)2 (Man)2 (PP-Dol)1 => (GlcNAc)2 (Man)3 (PP-Dol)1. GDP-D-mannose + G00004 <=> GDP + G00005 (R06238, EC 2.4.1.257). Catalysed by alpha-1,3/alpha-1,6-mannosyltransferase: 127336558.
6. (GlcNAc)2 (Man)3 (PP-Dol)1 => (GlcNAc)2 (Man)4 (PP-Dol)1. G00005 + GDP-D-mannose <=> G10526 + GDP (R06127, EC 2.4.1.131). Catalysed by alpha-1,2-mannosyltransferase: 127298460.
7. (GlcNAc)2 (Man)4 (PP-Dol)1 => (GlcNAc)2 (Man)5 (PP-Dol)1. G10526 + GDP-D-mannose <=> G00006 + GDP (R06128, EC 2.4.1.131). Catalysed by alpha-1,2-mannosyltransferase: 127298460.
8. (GlcNAc)2 (Man)5 (PP-Dol)1 => (GlcNAc)2 (Man)6 (PP-Dol)1. Dolichyl phosphate D-mannose + G00006 <=> Dolichyl phosphate + G10595 (R06258, EC 2.4.1.258). Catalysed by alpha-1,3-mannosyltransferase: 127341195.
9. (GlcNAc)2 (Man)6 (PP-Dol)1 => (GlcNAc)2 (Man)7 (PP-Dol)1. Dolichyl phosphate D-mannose + G10595 <=> Dolichyl phosphate + G10596 (R06259, EC 2.4.1.259). Catalysed by alpha-1,2-mannosyltransferase: 127341731.
10. (GlcNAc)2 (Man)7 (PP-Dol)1 => (GlcNAc)2 (Man)8 (PP-Dol)1. Dolichyl phosphate D-mannose + G10596 <=> Dolichyl phosphate + G10597 (R06260, EC 2.4.1.260). Catalysed by alpha-1,6-mannosyltransferase: 127335802.
11. (GlcNAc)2 (Man)8 (PP-Dol)1 => (GlcNAc)2 (Man)9 (PP-Dol)1. Dolichyl phosphate D-mannose + G10597 <=> Dolichyl phosphate + G00007 (R06261, EC 2.4.1.261). Catalysed by alpha-1,2-mannosyltransferase: 127341731.
12. From the substrate of step 1: Dolichyl phosphate => Dolichyl beta-D-glucosyl phosphate. UDP-glucose + Dolichyl phosphate <=> UDP + Dolichyl beta-D-glucosyl phosphate (R01005, EC 2.4.1.117). Catalysed by dolichyl-phosphate beta-glucosyltransferase: 127292097.
13. Dolichyl beta-D-glucosyl phosphate + (GlcNAc)2 (Man)9 (PP-Dol)1 => (Glc)1 (GlcNAc)2 (Man)9 (PP-Dol)1. Dolichyl D-glucosyl phosphate + G00007 <=> Dolichyl phosphate + G10598 (R06262, EC 2.4.1.267). Catalysed by alpha-1,3-glucosyltransferase: 127295432.
14. (Glc)1 (GlcNAc)2 (Man)9 (PP-Dol)1 => (Glc)2 (GlcNAc)2 (Man)9 (PP-Dol)1. Dolichyl D-glucosyl phosphate + G10598 <=> Dolichyl phosphate + G10599 (R06263, EC 2.4.1.265). Catalysed by alpha-1,3-glucosyltransferase: 127306623.
15. (Glc)2 (GlcNAc)2 (Man)9 (PP-Dol)1 => (Glc)3 (GlcNAc)2 (Man)9 (PP-Dol)1. Dolichyl D-glucosyl phosphate + G10599 <=> Dolichyl phosphate + G00008 (R06264, EC 2.4.1.256). Catalysed by alpha-1,2-glucosyltransferase: 127335464.

## Reaction sequence 2
1. (Glc)3 (GlcNAc)2 (Man)9 (Asn)1 => (Glc)2 (GlcNAc)2 (Man)9 (Asn)1. H2O + G00009 <=> beta-D-Glucose + G00171 (R05979, EC 3.2.1.106). Catalysed by mannosyl-oligosaccharide glucosidase: 127345410.
2. (Glc)2 (GlcNAc)2 (Man)9 (Asn)1 => (Glc)1 (GlcNAc)2 (Man)9 (Asn)1. H2O + G00171 <=> D-Glucose + G00010 (R05980, EC 3.2.1.207). Catalysed by mannosyl-oligosaccharide alpha-1,3-glucosidase: 127296479.
3. (Glc)1 (GlcNAc)2 (Man)9 (Asn)1 => (GlcNAc)2 (Man)9 (Asn)1. H2O + G00010 <=> D-Glucose + G00011 (R05981, EC 3.2.1.207). Catalysed by mannosyl-oligosaccharide alpha-1,3-glucosidase: 127296479.
4. (GlcNAc)2 (Man)9 (Asn)1 => (GlcNAc)2 (Man)8 (Asn)1. H2O + G00011 <=> D-Mannose + G10694 (R06722, EC 3.2.1.209). Catalysed by endoplasmic reticulum Man9GlcNAc2 1,2-alpha-mannosidase: 127296019.
5. (GlcNAc)2 (Man)8 (Asn)1 => (GlcNAc)2 (Man)5 (Asn)1. G10694 + 3 H2O <=> G00012 + 3 D-Mannose (R12479, EC 3.2.1.113). Catalysed by mannosyl-oligosaccharide alpha-1,2-mannosidase: 127336312.

## Further reactions
- (GlcNAc)3 (Man)5 (Asn)1 => (GlcNAc)3 (Man)3 (Asn)1. G00013 + 2 H2O <=> G00014 + 2 alpha-D-Mannose (R05984, EC 3.2.1.114). Catalysed by alpha-mannosidase II: 127317442.
- (GlcNAc)3 (Man)3 (Asn)1 => (GlcNAc)4 (Man)3 (Asn)1. UDP-N-acetyl-D-glucosamine + G00014 <=> UDP + G00015 (R05985, EC 2.4.1.143). Catalysed by alpha-1,6-mannosyl-glycoprotein beta-1,2-N-acetylglucosaminyltransferase: 127309105.
- (GlcNAc)4 (Man)3 (Asn)1 => (GlcNAc)5 (Man)3 (Asn)1. UDP-N-acetyl-D-glucosamine + G00015 <=> UDP + G00019 (R05986, EC 2.4.1.144). Catalysed by beta-1,4-mannosyl-glycoprotein beta-1,4-N-acetylglucosaminyltransferase: 127298669, 127299391, 127335263, 139832804.
- (Glc)3 (GlcNAc)2 (Man)9 (PP-Dol)1 + Protein asparagine => Dolichyl diphosphate + (Glc)3 (GlcNAc)2 (Man)9 (Asn)1. Protein asparagine + G00008 <=> Dolichyl diphosphate + G00009 (R05976, EC 2.4.99.18). Catalysed by dolichyl-diphosphooligosaccharide---protein glycosyltransferase: 127326779, 127337173, 127343824; dolichyl-diphosphooligosaccharide---protein glycosyltransferase subunit 1 (ribophorin I): 127342555; dolichyl-diphosphooligosaccharide---protein glycosyltransferase subunit 2 (ribophorin II): 127345300; dolichyl-diphosphooligosaccharide---protein glycosyltransferase subunit DDOST/WBP1: 127333410; dolichyl-diphosphooligosaccharide---protein glycosyltransferase subunit MAGT1/TUSC3: 127326158; oligosaccharyltransferase complex subunit OSTC: 127343623; dolichyl-diphosphooligosaccharide--protein glycosyltransferase subunit KCP2: 127318700.
- Dolichol => Dolichyl phosphate. CTP + Dolichol <=> CDP + Dolichyl phosphate (R01018, EC 2.7.1.108). Catalysed by dolichol kinase: 127293921, 127308944.
- GDP-mannose + Dolichyl phosphate => Dolichyl phosphate D-mannose. GDP-mannose + Dolichyl phosphate <=> GDP + Dolichyl phosphate D-mannose (R01009, EC 2.4.1.83). Catalysed by dolichol-phosphate mannosyltransferase: 127292055; dolichol phosphate-mannose biosynthesis regulatory protein: 127293897; dolichol-phosphate mannosyltransferase subunit 3: 127302391.
- (GlcNAc)2 (Man)5 (Asn)1 => (GlcNAc)3 (Man)5 (Asn)1. UDP-N-acetyl-D-glucosamine + G00012 <=> UDP + G00013 (R05983, EC 2.4.1.101). Catalysed by alpha-1,3-mannosyl-glycoprotein beta-1,2-N-acetylglucosaminyltransferase: 127314565.
- Dolichyl diphosphate => Dolichyl phosphate. Dolichyl diphosphate + H2O <=> Dolichyl phosphate + Orthophosphate (R01004, EC 3.6.1.43). Catalysed by dolichyldiphosphatase: 127295857.
- Polyprenol => Dolichol. Dolichol + NADP+ <=> Polyprenol + NADPH + H+ (R12299, EC 1.3.1.94). Catalysed by 3-oxo-5-alpha-steroid 4-dehydrogenase 3 / polyprenol reductase: 127336430.
- ditrans,polycis-Polyprenal => Dolichal. Dolichal + NADP+ <=> ditrans,polycis-Polyprenal + NADPH + H+ (R13444, EC 1.3.1.94). Catalysed by 3-oxo-5-alpha-steroid 4-dehydrogenase 3 / polyprenol reductase: 127336430.

## Interactions and regulation (reference wiring, genes placed by orthology)
- Key: -> activation, -| inhibition, => induced expression, =| repressed expression, --- binding, -+- dissociation, ..> indirect effect, -/- lost interaction, ... state change.
- 127296019 [MAN1B] is linked to 127336312 [MAN1A_C] (relation type not given)
- 127336312 [MAN1A_C] is linked to 127314565 [MGAT1] (relation type not given)

Name of this pathway: N-Glycan biosynthesis - Lolium perenne (perennial ryegrass)
KEGG pathway lper00510
Class: Metabolism > Glycan biosynthesis and metabolism

## Modules complete in this genome
- N-glycan precursor biosynthesis (M00055)
- N-glycosylation by oligosaccharyltransferase (M00072)
- N-glycan precursor trimming (M00073)
